A KEGG organism pathway
Organism: Psychroserpens ponticola (Prokaryotes > Bacteria > Bacteroidota > Psychroserpens)
The steps and any description are KEGG's general ones. This genome's genes are matched to them by orthology.

[Reactions]
* Thiamin monophosphate => Thiamin diphosphate. ATP + Thiamin monophosphate <=> ADP + Thiamin diphosphate (R00617, EC 2.7.4.16). Catalysed by thiamine-monophosphate kinase: thiL (MUN68_017470).
* Thiamin monophosphate => Thiamine. Thiamin monophosphate + H2O <=> Thiamine + Orthophosphate (R02135, EC 3.1.3.100). Catalysed by ribosome biogenesis GTPase / thiamine phosphate phosphatase: rsgA (MUN68_001405).
* Thiamin diphosphate => Thiamin monophosphate. Thiamin diphosphate + H2O <=> Thiamin monophosphate + Orthophosphate (R00615, EC 3.6.1.-). Catalysed by ribosome biogenesis GTPase / thiamine phosphate phosphatase: rsgA.
* Thiamin diphosphate => Thiamin triphosphate. Thiamin diphosphate + ADP <=> Thiamin triphosphate + AMP (R11319, EC 2.7.4.3). Catalysed by adenylate kinase: MUN68_012995.
* D-Glyceraldehyde 3-phosphate + Pyruvate => 1-Deoxy-D-xylulose 5-phosphate. Pyruvate + D-Glyceraldehyde 3-phosphate <=> 1-Deoxy-D-xylulose 5-phosphate + CO2 (R05636, EC 2.2.1.7). Catalysed by 1-deoxy-D-xylulose-5-phosphate synthase: MUN68_000315.
* [Enzyme]-cysteine + L-Cysteine => [Enzyme]-S-sulfanylcysteine. [Enzyme]-cysteine + L-Cysteine <=> [Enzyme]-S-sulfanylcysteine + L-Alanine (R07460, EC 2.8.1.7). Catalysed by cysteine desulfurase: MUN68_005885.

The pathway described above: Thiamine metabolism - Psychroserpens ponticola
KEGG pathway ppon00730
Class: Metabolism > Metabolism of cofactors and vitamins
